Organism: Mus musculus (translated from human by orthology)

Regulation collected from pathway and interaction resources:
- Egr4 (Early growth response protein 4) induces transcription of [this gene product] [Pavlidis2021; PMID 25411851]
- Foxp3 (Forkhead box protein P3) regulates transcription of [this gene product] [HTRIdb; PMID 20554955]

Target: Rab15
Identifier: D3YYX5